A KEGG organism pathway
Organism: Thalassoglobus polymorphus (Prokaryotes > Bacteria > Planctomycetota > Thalassoglobus)
Genes are placed on KEGG's reference pathway by orthology. The organism may not use every step.

Reaction sequence 1
1. D-Glucose 1-phosphate => dTDP-glucose. dTTP + D-Glucose 1-phosphate <=> Diphosphate + dTDP-glucose (R02328, EC 2.7.7.24). Catalysed by glucose-1-phosphate thymidylyltransferase: rmlA (Mal48_19950).
2. dTDP-glucose => dTDP-4-oxo-6-deoxy-D-glucose. dTDP-glucose <=> dTDP-4-oxo-6-deoxy-D-glucose + H2O (R06513, EC 4.2.1.46). Catalysed by dTDP-glucose 4,6-dehydratase: rffG (Mal48_04360).
3. dTDP-4-oxo-6-deoxy-D-glucose <=> dTDP-4-dehydro-beta-L-rhamnose (R06514, EC 5.1.3.13). Catalysed by dTDP-4-dehydrorhamnose 3,5-epimerase: rmlC (Mal48_19430).
4. dTDP-4-dehydro-beta-L-rhamnose => dTDP-L-rhamnose. dTDP-L-rhamnose + NADP+ <=> dTDP-4-dehydro-beta-L-rhamnose + NADPH + H+ (R02777, EC 1.1.1.133). Catalysed by dTDP-4-dehydrorhamnose reductase: rmlD (Mal48_22540), Mal48_39990.

Further reactions
* 1D-myo-Inositol 3-phosphate => myo-Inositol. 1D-myo-Inositol 3-phosphate + H2O <=> myo-Inositol + Orthophosphate (R01187, EC 3.1.3.25). Catalysed by myo-inositol-1(or 4)-monophosphatase: suhB (Mal48_27150).
* D-Glucose => D-Glucose 6-phosphate. ATP + D-Glucose <=> ADP + D-Glucose 6-phosphate (R00299, EC 2.7.1.2). Catalysed by glucokinase: glkA (Mal48_27900), glcK_1 (Mal48_29810), glcK_2 (Mal48_31450).

The pathway described above: Streptomycin biosynthesis - Thalassoglobus polymorphus
KEGG pathway tpol00521
Class: Metabolism > Biosynthesis of other secondary metabolites

Modules complete in this genome
* dTDP-L-Rha biosynthesis, Glc-1P => dTDP-L-Rha (M00793)
